One subsystem of AGORA2 Lactobacillus mucosae LM1, a genome-scale metabolic model of Lactobacillus mucosae LM1, version 2.01: 7 reactions and 10 genes.
Reactions are grouped by the subsystem they have in other AGORA2 strains.

1. 2-dehydro-3-deoxy-6-phosphogalactonate aldolase, EC 4.1.2.21
   2-Dehydro-3-deoxy-D-galactonate 6-phosphate <-> Glyceraldehyde 3-phosphate + Pyruvate  (cytoplasm)
   Genes: g.24465.CDS.775
   MetaNetX MNXR55208

2. galactose-6-phosphate isomerase, EC 5.3.1.26
   6-Phospho-D-galactose <-> D-Tagatose 6-phosphate  (cytoplasm)
   Genes: g.24465.CDS.1247
   MetaNetX MNXR55526

3. UTP-Glucose-1-Phosphate Uridylyltransferase, EC 2.7.7.9
   D-Glucose 1-phosphate + proton + UTP <-> Diphosphate + UDPglucose  (cytoplasm)
   Genes: g.24465.CDS.1603
   MetaNetX MNXR69105

4. UDPglucose 4-Epimerase, EC 5.1.3.2
   UDPglucose <-> UDP-D-galactose(2-)  (cytoplasm)
   Genes: g.24465.CDS.1967
   KEGG R00291; MetaNetX MNXR105057

5. Galactose-1-Phosphate Uridylyltransferase, EC 2.7.7.10, 2.7.7.64
   D-galactopyranose 1-phosphate + proton + UTP <-> Diphosphate + UDP-D-galactose(2-)  (cytoplasm)
   Genes: g.24465.CDS.1011
   Rhea 14212; KEGG R00502; MetaNetX MNXR100014

6. b-galactosidase, EC 3.2.1.23
   Water + Lactose -> D-Galactose + D-glucose  (cytoplasm)
   Genes: g.24465.CDS.1473 or g.24465.CDS.1774 or g.24465.CDS.1012 or g.24465.CDS.1352 or g.24465.CDS.1012 or g.24465.CDS.1774
   MetaNetX MNXR93705

7. Galactokinase, EC 2.7.1.6
   ATP + D-Galactose -> ADP + D-galactopyranose 1-phosphate + proton  (cytoplasm)
   Genes: g.24465.CDS.1143
   MetaNetX MNXR32659

Subsystem: Galactose metabolism